Pyrimidine metabolism - Kingella oralis
KEGG pathway koa00240
Organism: Kingella oralis (Prokaryotes > Bacteria > Betaproteobacteria > Kingella)
Derived from the reference map by orthology, which does not show that the pathway is active here.
Only part of this genome's gene assignments is listed here.
Class: Metabolism > Nucleotide metabolism

## De novo pyrimidine biosynthesis, glutamine (+ PRPP) => UMP (module M00051, partly present)
1) L-Glutamine => Carbamoyl phosphate. Reaction R00575.
2) Carbamoyl phosphate => N-Carbamoyl-L-aspartate. Carbamoyl phosphate + L-Aspartate <=> Orthophosphate + N-Carbamoyl-L-aspartate (R01397, EC 2.1.3.2). Catalysed by aspartate carbamoyltransferase catalytic subunit: pyrB (H3L93_05010); aspartate carbamoyltransferase regulatory subunit: H3L93_05015.
3) N-Carbamoyl-L-aspartate <=> (S)-Dihydroorotate. (S)-Dihydroorotate + H2O <=> N-Carbamoyl-L-aspartate (R01993, EC 3.5.2.3). Catalysed by dihydroorotase: pyrC (H3L93_07740).
4) (S)-Dihydroorotate <=> Orotate. (S)-Dihydroorotate + Fumarate <=> Orotate + Succinate (R01867, EC 1.3.98.1). Catalysed by dihydroorotate dehydrogenase (fumarate): H3L93_07410.
5) Orotate + 5-Phospho-alpha-D-ribose 1-diphosphate <=> Orotidine 5'-phosphate. Orotidine 5'-phosphate + Diphosphate <=> Orotate + 5-Phospho-alpha-D-ribose 1-diphosphate (R01870, EC 2.4.2.10). Catalysed by orotate phosphoribosyltransferase: pyrE (H3L93_07840).
6) Orotidine 5'-phosphate => UMP. Orotidine 5'-phosphate <=> UMP + CO2 (R00965, EC 4.1.1.23). Catalysed by orotidine-5'-phosphate decarboxylase: pyrF (H3L93_08050).

## Further reactions
  UDP => dUDP. dUDP + Thioredoxin disulfide + H2O <=> Thioredoxin + UDP (R02018, EC 1.17.4.1). Catalysed by ribonucleoside-diphosphate reductase alpha chain: nrdA (H3L93_05390); ribonucleoside-diphosphate reductase beta chain: nrdB (H3L93_05715).
  dUTP => dUMP. dUTP + H2O <=> dUMP + Diphosphate (R02100, EC 3.6.1.23). Catalysed by dUTP diphosphatase: dut (H3L93_05060).
  Uracil => UMP. UMP + Diphosphate <=> Uracil + 5-Phospho-alpha-D-ribose 1-diphosphate (R00966, EC 2.4.2.9). Catalysed by uracil phosphoribosyltransferase: upp (H3L93_04265).
  UMP => Uridine. UMP + H2O <=> Uridine + Orthophosphate (R00963, EC 3.1.3.5). Catalysed by 5'/3'-nucleotidase: surE (H3L93_05515).
  dUMP => Deoxyuridine. dUMP + H2O <=> Deoxyuridine + Orthophosphate (R02102, EC 3.1.3.5). Catalysed by 5'/3'-nucleotidase: surE.
  Deoxyuridine <=> Uracil. Deoxyuridine + Orthophosphate <=> Uracil + 2-Deoxy-D-ribose 1-phosphate (R02484, EC 2.4.2.4). Catalysed by thymidine phosphorylase: deoA (H3L93_09145).
  dTMP => Thymidine. dTMP + H2O <=> Thymidine + Orthophosphate (R01569, EC 3.1.3.5). Catalysed by 5'/3'-nucleotidase: surE.
  Thymidine <=> Thymine + 2-Deoxy-D-ribose 1-phosphate. Thymidine + Orthophosphate <=> Thymine + 2-Deoxy-D-ribose 1-phosphate (R01570, EC 2.4.2.4). Catalysed by thymidine phosphorylase: deoA.
  dTTP => dTMP. dTTP + H2O <=> dTMP + Diphosphate (R11323, EC 3.6.1.-). Catalysed by nucleoside triphosphate pyrophosphatase: maf (H3L93_10065).
  UTP => UMP. UTP + H2O <=> UMP + Diphosphate (R00662, EC 3.6.1.-). Catalysed by nucleoside triphosphate pyrophosphatase: maf.
  UTP => dUTP. UTP + Formate <=> dUTP + CO2 + H2O (R11635, EC 1.1.98.6). Catalysed by ribonucleoside-triphosphate reductase (formate): nrdD (H3L93_04875).
  CTP => CMP. CTP + H2O <=> CMP + Diphosphate (R00515, EC 3.6.1.-). Catalysed by nucleoside triphosphate pyrophosphatase: maf.
  CMP => Cytidine. CMP + H2O <=> Cytidine + Orthophosphate (R00511, EC 3.1.3.5). Catalysed by 5'/3'-nucleotidase: surE.
  CDP => dCDP. dCDP + Thioredoxin disulfide + H2O <=> Thioredoxin + CDP (R02024, EC 1.17.4.1). Catalysed by ribonucleoside-diphosphate reductase alpha chain: nrdA; ribonucleoside-diphosphate reductase beta chain: nrdB.
  dCMP => Deoxycytidine. dCMP + H2O <=> Deoxycytidine + Orthophosphate (R01664, EC 3.1.3.5). Catalysed by 5'/3'-nucleotidase: surE.
  Deoxycytidine => Deoxyuridine. Deoxycytidine + H2O <=> Deoxyuridine + Ammonia (R02485, EC 3.5.4.5). Catalysed by cytidine deaminase: cdd (H3L93_09165).
  Cytidine => Uridine. Cytidine + H2O <=> Uridine + Ammonia (R01878, EC 3.5.4.5). Catalysed by cytidine deaminase: cdd.
  CTP => dCTP. CTP + Formate <=> dCTP + CO2 + H2O (R11636, EC 1.1.98.6). Catalysed by ribonucleoside-triphosphate reductase (formate): nrdD.
  3'-UMP => Uridine. 3'-UMP + H2O <=> Uridine + Orthophosphate (R01877, EC 3.1.3.6). Catalysed by 5'/3'-nucleotidase: surE.
  3'-CMP => Cytidine. 3'-CMP + H2O <=> Cytidine + Orthophosphate (R02370, EC 3.1.3.6). Catalysed by 5'/3'-nucleotidase: surE.
